GDP-L-fucose biosynthesis I (from GDP-D-mannose)

Organism: Brassica juncea
Source: Plant Reactome R-BJU-1119620

Inferred computationally, by protein orthology, from the curated rice pathway; names of forms and residue numbers follow that pathway's proteins.

Parent pathway: Carbohydrate metabolism

Steps in order:

Step 1: GDP-mannose 4,6-dehydratase
Equation: GDP-Man [cytosol] → H2O [cytosol] + GDP-4-dehydro-6-deoxy-D-mannose [cytoplasm]
Catalysed by: GDP-mannose 4,6-dehydratase [Golgi membrane], GDP-mannose 4,6-dehydratase activity (EC 4.2.1.47)
Where:
  GDP-Man = GDP-alpha-D-mannose(2-)
  GDP-4-dehydro-6-deoxy-D-mannose = GDP-4-dehydro-6-deoxy-alpha-D-mannose
  GDP-mannose 4,6-dehydratase = any of Homologues of UDP-glucuronate 4-epimerase (LOC_OS09G32670.1), Homologues of GDP-mannose 4,6 dehydratase 2 (LOC_OS06G04620.1), Homologues of UDP-glucuronate 4-epimerase (LOC_OS02G54890.1), Homologues of NAD dependent epimerase/dehydratase family protein (LOC_OS08G03570.1), Homologues of NAD dependent epimerase/dehydratase family domain containing protein (LOC_OS03G16980.1), Homologues of UDP-glucuronate 4-epimerase (LOC_OS03G14540.1), Homologues of UEL-1, Homologues of dihydroflavonol-4-reductase (LOC_OS03G08624.1)
  Homologues of UDP-glucuronate 4-epimerase (LOC_OS09G32670.1) = any of BjuB07g39950S, BjuA03g21340S, BjuA07g07850S, BjuB01g18590S
  Homologues of GDP-mannose 4,6 dehydratase 2 (LOC_OS06G04620.1) = any of BjuA02g00130S, BjuB02g63420S, BjuB04g53870S, BjuA09g21760S, BjuB07g37120S, BjuA01g24210S, BjuB05g44230S, BjuA07g15000S, BjuB08g08990S
  Homologues of UDP-glucuronate 4-epimerase (LOC_OS02G54890.1) = any of BjuA03g07950S, BjuB02g72130S
  Homologues of NAD dependent epimerase/dehydratase family protein (LOC_OS08G03570.1) = any of BjuB02g51270S, BjuA06g01710S, BjuA01g33870S, BjuB04g39630S, BjuA05g08950S, BjuA09g28890S, BjuB03g40480S
  Homologues of NAD dependent epimerase/dehydratase family domain containing protein (LOC_OS03G16980.1) = any of BjuA04g18330S, BjuB06g41390S, BjuB05g30620S, BjuA07g16300S, BjuB05g19640S
  Homologues of UDP-glucuronate 4-epimerase (LOC_OS03G14540.1) = any of BjuB08g28040S, BjuA09g70980S, BjuB08g38150S, BjuA03g37150S
  Homologues of UEL-1 = any of BjuB02g51270S, BjuA06g01710S, BjuA01g33870S, BjuB04g39630S, BjuA05g08950S, BjuA09g28890S, BjuB03g40480S
  Homologues of dihydroflavonol-4-reductase (LOC_OS03G08624.1) = any of BjuB02g73010S, BjuA03g06770S
Leads to: step 2

Step 2: GDP-L-fucose synthase
Equation: NADPH [cytosol] + GDP-4-dehydro-6-deoxy-D-mannose [cytoplasm] → NADP+ [cytosol] + GDP-Fuc [cytosol]
Catalysed by: Homologues of synthase (LOC_OS06G44270.1) [cytosol], GDP-L-fucose synthase activity (EC 1.1.1.271)
Where:
  GDP-Fuc = GDP-L-fucose
  Homologues of synthase (LOC_OS06G44270.1) = any of BjuA07g33210S, BjuB03g16370S, BjuA06g30440S, BjuA08g25480S, BjuB04g26990S

Participating genes (38): BjuA01g24210S, BjuA01g33870S, BjuA02g00130S, BjuA03g06770S, BjuA03g07950S, BjuA03g21340S, BjuA03g37150S, BjuA04g18330S, BjuA05g08950S, BjuA06g01710S, BjuA06g30440S, BjuA07g07850S, BjuA07g15000S, BjuA07g16300S, BjuA07g33210S, BjuA08g25480S, BjuA09g21760S, BjuA09g28890S, BjuA09g70980S, BjuB01g18590S, BjuB02g51270S, BjuB02g63420S, BjuB02g72130S, BjuB02g73010S, BjuB03g16370S, BjuB03g40480S, BjuB04g26990S, BjuB04g39630S, BjuB04g53870S, BjuB05g19640S, BjuB05g30620S, BjuB05g44230S, BjuB06g41390S, BjuB07g37120S, BjuB07g39950S, BjuB08g08990S, BjuB08g28040S, BjuB08g38150S